MapMan bin: Protein modification > ADP-ribosylation > poly(ADP-ribose) glycohydrolase (PARG)
Species: Populus trichocarpa
Database: MapMan bin assignment (PLAZA 5.0)
Identifier: 18.5.2
Parent bin: Protein modification > ADP-ribosylation

Genes assigned to this bin (2):
- LOC18106399 (poly(ADP-ribose) glycohydrolase 1)
- LOC7459919 (poly(ADP-ribose) glycohydrolase 1)
